Organism: Metschnikowia pulcherrima. Proteins placed by automatic annotation (unreviewed entries).

Sub-pathway: L-glutamate from 2-oxoglutarate and L-glutamine (NAD(+) route)
Step 1 of 1: glutamate synthase (NADH) (EC 1.4.1.14). Genes: HF325_001633 (A0A8H7LE24)
  2 L-glutamate + NAD(+) = L-glutamine + 2-oxoglutarate + NADH + H(+) [RHEA:13753]

Pathway: L-glutamate biosynthesis via GLT pathway (amino-acid biosynthesis) in Metschnikowia pulcherrima.
